A KEGG organism pathway
Organism: Faecalibacterium taiwanense (Prokaryotes > Bacteria > Clostridia > Faecalibacterium)
Genes are placed on KEGG's reference pathway by orthology. The organism may not use every step.
Only part of this genome's gene assignments is listed here.

[Reaction sequence 1]
1. 5-(2-Hydroxyethyl)-4-methylthiazole => 4-Methyl-5-(2-phosphooxyethyl)thiazole. ATP + 5-(2-Hydroxyethyl)-4-methylthiazole <=> ADP + 4-Methyl-5-(2-phosphooxyethyl)thiazole (R04448, EC 2.7.1.50). Catalysed by hydroxyethylthiazole kinase: thiM (PXT33_011650).
2. New starting compound: 4-Amino-5-hydroxymethyl-2-methylpyrimidine => 4-Amino-2-methyl-5-(phosphooxymethyl)pyrimidine. ATP + 4-Amino-5-hydroxymethyl-2-methylpyrimidine <=> ADP + 4-Amino-2-methyl-5-(phosphooxymethyl)pyrimidine (R03471, EC 2.7.1.49). Catalysed by hydroxymethylpyrimidine/phosphomethylpyrimidine kinase: thiD (PXT33_007900).
3. 4-Amino-2-methyl-5-(phosphooxymethyl)pyrimidine => 4-Amino-5-hydroxymethyl-2-methylpyrimidine diphosphate. ATP + 4-Amino-2-methyl-5-(phosphooxymethyl)pyrimidine <=> ADP + 4-Amino-5-hydroxymethyl-2-methylpyrimidine diphosphate (R04509, EC 2.7.4.7). Catalysed by hydroxymethylpyrimidine/phosphomethylpyrimidine kinase: thiD.
4. 4-Amino-5-hydroxymethyl-2-methylpyrimidine diphosphate + 4-Methyl-5-(2-phosphooxyethyl)thiazole => Thiamin monophosphate. 4-Amino-5-hydroxymethyl-2-methylpyrimidine diphosphate + 4-Methyl-5-(2-phosphooxyethyl)thiazole <=> Diphosphate + Thiamin monophosphate (R03223, EC 2.5.1.3). Catalysed by thiamine-phosphate pyrophosphorylase: thiE (PXT33_011645).

[Reaction sequence 2 (genes listed for only part of it)]
1. Glycine + NAD+ => ADP-5-ethyl-4-methylthiazole-2-carboxylate. Reaction R12026.
2. ADP-5-ethyl-4-methylthiazole-2-carboxylate => 2-(2-Carboxy-4-methylthiazol-5-yl)ethyl phosphate. Reaction R10711.
3. New starting compound: Aminoimidazole ribotide => 4-Amino-2-methyl-5-(phosphooxymethyl)pyrimidine. Aminoimidazole ribotide + S-Adenosyl-L-methionine <=> 4-Amino-2-methyl-5-(phosphooxymethyl)pyrimidine + 5'-Deoxyadenosine + L-Methionine + Formate + CO (R03472, EC 4.1.99.17). Catalysed by phosphomethylpyrimidine synthase: thiC (PXT33_011640).
4. 4-Amino-2-methyl-5-(phosphooxymethyl)pyrimidine => 4-Amino-5-hydroxymethyl-2-methylpyrimidine diphosphate. Reaction R04509 (thiD), as in step 3 of reaction sequence 1.
5. 4-Amino-5-hydroxymethyl-2-methylpyrimidine diphosphate + 2-(2-Carboxy-4-methylthiazol-5-yl)ethyl phosphate => Thiamin monophosphate. 4-Amino-5-hydroxymethyl-2-methylpyrimidine diphosphate + 2-(2-Carboxy-4-methylthiazol-5-yl)ethyl phosphate <=> Thiamin monophosphate + Diphosphate + CO2 (R10712, EC 2.5.1.3). Catalysed by thiamine-phosphate pyrophosphorylase: thiE.
6. Thiamin monophosphate => Thiamin diphosphate. Reaction R00617.

[Further reactions]
  Adenylyl-[sulfur-carrier protein] => Thiocarboxy-[sulfur-carrier protein]. [Enzyme]-S-sulfanylcysteine + Adenylyl-[sulfur-carrier protein] + Reduced acceptor <=> AMP + Thiocarboxy-[sulfur-carrier protein] + [Enzyme]-cysteine + Acceptor (R07461, EC 2.8.1.4). Catalysed by tRNA uracil 4-sulfurtransferase: thiI (PXT33_010345).
  Thiamin monophosphate => Thiamine. Thiamin monophosphate + H2O <=> Thiamine + Orthophosphate (R02135, EC 3.1.3.100). Catalysed by ribosome biogenesis GTPase / thiamine phosphate phosphatase: rsgA (PXT33_007210).
  Thiamin diphosphate => Thiamin monophosphate. Thiamin diphosphate + H2O <=> Thiamin monophosphate + Orthophosphate (R00615, EC 3.6.1.-). Catalysed by ribosome biogenesis GTPase / thiamine phosphate phosphatase: rsgA.
  Thiamin diphosphate => Thiamin triphosphate. Thiamin diphosphate + ADP <=> Thiamin triphosphate + AMP (R11319, EC 2.7.4.3). Catalysed by adenylate kinase: PXT33_014060.
  D-Glyceraldehyde 3-phosphate + Pyruvate => 1-Deoxy-D-xylulose 5-phosphate. Pyruvate + D-Glyceraldehyde 3-phosphate <=> 1-Deoxy-D-xylulose 5-phosphate + CO2 (R05636, EC 2.2.1.7). Catalysed by 1-deoxy-D-xylulose-5-phosphate synthase: dxs (PXT33_008210).

This pathway is Thiamine metabolism - Faecalibacterium taiwanense.
KEGG pathway ftk00730
Class: Metabolism > Metabolism of cofactors and vitamins

[Modules complete in this genome]
  Thiamine salvage pathway, HMP/HET => TMP (M00899)
